# Protein homeostasis > proteolysis > metallopeptidase activities > M16 families > peptidase (Nardilysin-like)

Organism: Trochodendron aralioides
Source: MapMan bin assignment (PLAZA 5.0)

Genes assigned to this bin (4):
TAR369G1057 TAR623G0919 TAR633G2160 TAR636G3238

Identifier: 19.4.5.4.2
Parent bin: Protein homeostasis > proteolysis > metallopeptidase activities > M16 families
